Carbohydrate metabolism > fermentation > acetic acid biosynthesis > alcohol dehydrogenase (ADH)
Aquilegia oxysepala, MapMan bin assignment (PLAZA 5.0)

Identifier: 3.11.1.2
Parent bin: Carbohydrate metabolism > fermentation > acetic acid biosynthesis

Genes assigned to this bin (2):
- Aqoxy5G02175
- Aqoxy5G02173
